Organism: Chlamydomonas reinhardtii
Source: MapMan bin assignment (MapMan 3, JGI v5.5)

Subgroup 1 (1):
CHLRE_02g081400v5

MapMan bin: Co-factor and vitamine metabolism > pantothenate > branched-chain amino acid aminotransferase;secondary metabolism > sulfur-containing > glucosinolates > synthesis > aliphatic > branched-chain amino acid aminotransferase  (BCAT/MAAT);amino acid metabolism > synthesis > branched chain group > common
Parent bin: Co-factor and vitamine metabolism > pantothenate > branched-chain amino acid aminotransferase;secondary metabolism > sulfur-containing > glucosinolates > synthesis > aliphatic > branched-chain amino acid aminotransferase  (BCAT/MAAT);amino acid metabolism > synthesis > branched chain group
Child terms with annotated genes: Co-factor and vitamine metabolism > pantothenate > branched-chain amino acid aminotransferase;secondary metabolism > sulfur-containing > glucosinolates > synthesis > aliphatic > branched-chain amino acid aminotransferase  (BCAT/MAAT);amino acid metabolism > synthesis > branched chain group > common > branched-chain-amino-acid aminotransferase (1)
